3-deoxy-D-manno-octulosonate biosynthesis in Roseovarius gaetbuli

Class: Carbohydrate biosynthesis. Proteins placed by automatic annotation (unreviewed entries).

Sub-pathway: 3-deoxy-D-manno-octulosonate from D-ribulose 5-phosphate
Step 2 of 3: 3-deoxy-8-phosphooctulonate synthase (EC 2.5.1.55). Genes: kdsA (ROG8370_01279, A0A1X6YUL7)
  D-arabinose 5-phosphate + phosphoenolpyruvate + H2O = 3-deoxy-alpha-D-manno-2-octulosonate-8-phosphate + phosphate [RHEA:14053]
